7-cyano-7-deazaguanine biosynthesis in Sphingomonas parapaucimobilis NBRC 15100

Class: Purine metabolism. Proteins placed by automatic annotation (unreviewed entries).

Member: 6-carboxytetrahydropterin synthase (EC 4.1.2.50). Genes: SP5_030_00040 (A0A0A1W597)
  7,8-dihydroneopterin 3'-triphosphate + H2O = 6-carboxy-5,6,7,8-tetrahydropterin + triphosphate + acetaldehyde + 2 H(+) [RHEA:27966]
Member: 7-carboxy-7-deazaguanine synthase (EC 4.3.99.3). Genes: queE (SP5_019_00090, A0A0A1W419), queE (SP5_030_00050, A0A0A1W4R9)
  6-carboxy-5,6,7,8-tetrahydropterin + H(+) = 7-carboxy-7-carbaguanine + NH4(+) [RHEA:27974]
Member: 7-cyano-7-deazaguanine synthase (EC 6.3.4.20). Genes: queC (SP5_019_00080, A0A0A1W4G6), queC (SP5_030_00030, A0A0A1W5B7)
  7-carboxy-7-carbaguanine + NH4(+) + 2 ATP = 7-cyano-7-carbaguanine + 2 AMP + 2 diphosphate + 2 H(+) [RHEA:27982]
